Komagataella_pastoris (Yeast-Species-GEMs, models): Meiosis - yeast
Organism: Komagataella pastoris
5 reactions and 3 genes.

- ATP -> 3',5'-cyclic AMP + diphosphate in the cytoplasm. adenylate cyclase (EC 4.6.1.1), encoded by PAS_chr4_0356.
- D-fructose [extracellular] + H+ [extracellular] -> D-fructose [cytoplasm] + H+ [cytoplasm]. D-fructose transport, encoded by PAS_chr1-4_0570.
- D-galactose [extracellular] + H+ [extracellular] -> D-galactose [cytoplasm] + H+ [cytoplasm]. D-galactose transport, encoded by PAS_chr1-1_0028 or PAS_chr1-4_0570.
- D-mannose [extracellular] + H+ [extracellular] -> D-mannose [cytoplasm] + H+ [cytoplasm]. D-mannose transport, encoded by PAS_chr1-4_0570.
- D-glucose [extracellular] -> D-glucose [cytoplasm]. glucose transport, encoded by PAS_chr1-4_0570 or PAS_chr1-1_0028.